Terpenoid backbone biosynthesis in unclassified Bacteroides (metagenomic species pangenome msp_0609)
Subsystem of Gut microbiome atlas model msp_0609, a genome-scale metabolic model of unclassified Bacteroides (metagenomic species pangenome msp_0609). It holds 16 reactions.
The model file names no subsystems; reactions are grouped by the subsystem or pathway that their identifiers have in BiGG, VMH, KEGG or MetaCyc, so a group may be only a fragment of its pathway.

1. (R)-Mevalonate:NAD+ oxidoreductase (CoA-acetylating), EC 1.1.1.88
   2 NAD + CoA + Mevalonic acid ⇌ 2 NADH + 2 H+ + HMG-CoA  (cytosol)

2. ATP:(R)-5-phosphomevalonate phosphotransferase, EC 2.7.4.2
   ATP + 5-phosphomevalonate ⇌ ADP + 5-diphosphomevalonate  (cytosol)

3. ATP:(R)-5-diphosphomevalonate carboxy-lyase (dehydrating), EC 4.1.1.33
   ATP + 5-diphosphomevalonate → ADP + Phosphate + CO2 + Isopentenyldiphosphate  (cytosol)

4. Isopentenyl-diphosphate delta3-delta2-isomerase, EC 5.3.3.2
   Isopentenyldiphosphate ⇌ DMAPP  (cytosol)

5. Dimethylallyl-diphosphate:isopentenyl-diphosphate, EC 2.5.1.1, 2.5.1.10, 2.5.1.29
   Isopentenyldiphosphate + DMAPP → PPi + Geranyldiphosphate  (cytosol)

6. Geranyl-diphosphate:isopentenyl-diphosphate geranyltrans-transferase, EC 2.5.1.1, 2.5.1.10, 2.5.1.29
   Isopentenyldiphosphate + Geranyldiphosphate → PPi + Farnesyldiphosphate  (cytosol)

7. trans,trans-Farnesyl-diphosphate:isopentenyl-diphosphate, EC 2.5.1.29
   Isopentenyldiphosphate + Farnesyldiphosphate → PPi + Geranylgeranyl diphosphate  (cytosol)

8. Hexaprenyl-pyrophosphate-synthase, EC 2.5.1.83
   3 Isopentenyldiphosphate + Farnesyldiphosphate → 3 PPi + all-trans-Hexaprenyl diphosphate  (cytosol)

9. di-trans,poly-cis-Decaprenyl-diphosphate:isopentenyl-diphosphate, EC 2.5.1.31
   7 Isopentenyldiphosphate + trans,trans,cis-Geranylgeranyl diphosphate → 7 PPi + Bactoprenyl diphosphate  (cytosol)

10. CTP: 2-C-Methyl-D-erythritol 4-phosphate cytidylyltransferase, EC 2.7.7.60
   CTP + 2-C-methyl-D-erythritol4-phosphate ⇌ PPi + 4--cytidine5-diphospho-2-C-methyl-D-erythritol  (cytosol)

11. ATP: 4-(Cytidine 5'-diphospho)-2-C-methyl-D-erythritol, EC 2.7.1.148
   ATP + 4--cytidine5-diphospho-2-C-methyl-D-erythritol ⇌ ADP + 2-phospho-4--cytidine5-diphospho-2-C-methyl-D-erythritol  (cytosol)

12. 2-Phospho-4-(cytidine 5'-diphospho)-2-C-methyl-D-erythritol, EC 4.6.1.12
   CMP + 2-C-methyl-D-erythritol2-4-cyclodiphosphate → 2-phospho-4--cytidine5-diphospho-2-C-methyl-D-erythritol  (cytosol)

13. 1-Deoxy-D-xylulose-5-phosphate isomeroreductase, EC 1.1.1.267
   NADP + 2-C-methyl-D-erythritol4-phosphate ⇌ NADPH + H+ + 1-deoxy-D-xylulose5-phosphate  (cytosol)

14. (E)-4-hydroxy-3-methylbut-2-en-1-yl-diphosphate:oxidized ferredoxinoxidoreductase (hydrating), EC 1.17.7.1
   2-C-methyl-D-erythritol2-4-cyclodiphosphate + 2 Reducedferredoxin ⇌ H2O + 1-Hydroxy-2-methyl-2-butenyl 4-diphosphate + 2 Oxidizedferredoxin  (cytosol)

15. isopentenyl-diphosphate:NAD(P)+ oxidoreductase, EC 1.17.1.2
   NADPH + H+ + 1-Hydroxy-2-methyl-2-butenyl 4-diphosphate → H2O + NADP + Isopentenyldiphosphate  (cytosol)

16. 1-hydroxy-2-methyl-2-(E)-butenyl 4-diphosphate reductase (dmpp), EC 1.17.1.2
   NADH + H+ + 1-Hydroxy-2-methyl-2-butenyl 4-diphosphate → H2O + NAD + DMAPP  (cytosol)